diacylglycerol biosynthesis (PUFA enrichment in oilseed)

Organism: Cannabis sativa Purple Kush
Source: Csativa_pkCyc enzyme list, placed on PMN pathways by enzyme name (computationally predicted pathway/genome database)

Identifier: PWY-6804
Pathway class: Fatty Acid and Lipid Biosynthesis
Linked pathways: a phosphatidylcholine -> phospholipid desaturation; a 1,2-diacyl-sn-glycerol -> diacylglycerol and triacylglycerol biosynthesis
Evidence in the reference record: experimental
References: PMID 19833868

Summary (from the reference record of this pathway):
Triacyglycerols (TAG) from vegetable oils are a major source of essential fatty acids in human diet, namely polyunsaturated fatty acids (PUFA) linoleate (18:2) and linolenate (18:3). In oilseeds, TAG is synthesized via the Kennedy pathway, where the precursor diacylglycerol (DAG) is de novo synthesized from glycerol-3-phosphate. In addition to the Kennedy pathway, there are several other paths supplying DAG for TAG biosynthesis during seed development in plants [PMID 19329563]. Since further desaturation of 18:1 to form 18:2 and 18:3 occurs mainly in phosphatidylcholine (PC, see phospholipid desaturation), together, these alternative paths in converting PC to DAG can provide enrichment of the PUFA content in TAG. 1) reverse reaction of CDP-choline:1,2-diacylglycerol cholinephosphotransferase (CPT, 2.7.8.2) Radio tracer studies using microsomes isolated from developing safflower cotyledons indicated that CPT catalyzes a reversible exchange of diacylglycerol moieties between pools of PC and DAG. The maximum activity of CPT coincides with the maximum rate of accumulation of PC and TAG. It is very plausible that the releasing of PUFA-contained DAG from PC, catalyzed by the reverse activity of CPT, may contribute to the enrichment of PUFA in TAG. 2) phosphatidylcholine:diacylglycerol cholinephosphotransferase A novel enzyme was recently isolated from Arabidopsis [PMID 19833868]. The Arabidopsis phosphatidylcholine:diacylglycerol cholinephosphotransferase, encoded by ROD1, catalyzes the transfer of phosphocholine head group from PC to DAG. The interconversion of PC and DAG catalyzed by ROD1 provides a major route through which 18:1 (in DAG) enters PC for further desaturation, and in turn the PUFAs 18:2 and 18:3 (in PC) re-enter to the DAG pool for TAG biosynthesis. Arabidopsis ROD1 mutants had a 40% reduction of 18:2 and 18:3 in the seed TAG. It was postulated that a phospholipase C (3.1.4.3) activity may also generate DAG for TAG synthesis. However no such activity has been reported in developing seeds [PMID 19329563]. Besides the paths depicted here, an acyl editing mechanism also exists that can further enrich PUFA in oilseed TAG [PMID 19329563].

Reaction steps:
1. a phosphatidylcholine + a 1,2-diacyl-sn-glycerol => a 1,2-diacyl-sn-glycerol + a phosphatidylcholine (EC 2.7.8; RXN-12386)
   enzyme: phosphatidylcholine:diacylglycerol cholinephosphotransferase, encoded by PK08189.1
2. a phosphatidylcholine + CMP + H+ => a 1,2-diacyl-sn-glycerol + CDP-choline (EC 2.7.8.2; RXN-5781)
   enzyme: diacylglycerol cholinephosphotransferase, encoded by PK15911.1, PK04502.1

Genes (3): PK08189.1, PK15911.1, PK04502.1
